Carbohydrate-active enzymes of one genome, by CAZy family (locus or protein name [GenBank protein]).
Glycoside Hydrolases (GH) in 70 proteins; GlycosylTransferases (GT) in 43 proteins; Polysaccharide Lyases (PL) in 1 proteins; Carbohydrate Esterases (CE) in 5 proteins; Carbohydrate-Binding Modules (CBM) in 10 proteins

GH1 (9): ACRARH_28105 [XWJ90694.1]; ACRARH_28225 [XWJ90718.1]; ACRARH_15870 [XWJ88431.1]; ACRARH_17815 [XWJ88775.1]; ACRARH_09970 [XWJ92467.1]; ACRARH_28230 [XWJ90719.1]; ACRARH_18595 [XWJ88922.1]; ACRARH_14625 [XWJ93337.1]; ACRARH_14850 [XWJ93378.1]
GH2 (2): ACRARH_01015 (LacZ) [XWJ88110.1]; ACRARH_02690 [XWJ91154.1]
GH3 (2): ACRARH_18630 (BglX) [XWJ88929.1]; ACRARH_20465 (NagZ) [XWJ93660.1]
GH4 (3): ACRARH_21115 [XWJ89388.1]; ACRARH_17055 [XWJ88636.1]; ACRARH_09860 [XWJ92448.1]
GH8 (2): ACRARH_10920 [XWJ92643.1]; ACRARH_10960 (BcsZ) [XWJ93579.1]
GH13 (4): ACRARH_23270 (TreY) [XWJ89790.1]; ACRARH_06135 (TreC) [XWJ91776.1]; ACRARH_19950 (AmyA) [XWJ89170.1]; ACRARH_10640 [XWJ92591.1]
GH15 (1): ACRARH_18530 [XWJ88910.1]
GH19 (2): ACRARH_16070 [XWJ88469.1]; ACRARH_22205 [XWJ89594.1]
GH23 (5): ACRARH_14330 (MltC) [XWJ93281.1]; ACRARH_25915 [XWJ90282.1]; ACRARH_25785 (EmtA) [XWJ93704.1]; ACRARH_05520 (SltY) [XWJ91664.1]; ACRARH_16880 (MltF) [XWJ88602.1]
GH23+CBM50+CBM50 (1): ACRARH_04320 (MltD) [XWJ91449.1]
GH24 (5): ACRARH_07725 [XWJ92075.1]; ACRARH_27740 [XWJ90625.1]; ACRARH_03785 [XWJ91356.1]; ACRARH_26025 [XWJ90304.1]; ACRARH_19195 [XWJ89032.1]
GH28 (1): ACRARH_10300 [XWJ92528.1]
GH31 (4): ACRARH_20705 [XWJ89309.1]; ACRARH_28080 [XWJ90690.1]; ACRARH_09410 [XWJ92371.1]; ACRARH_10195 (YicI) [XWJ92507.1]
GH32 (1): ACRARH_14050 [XWJ93233.1]
GH33 (2): ACRARH_23000 [XWJ89739.1]; ACRARH_03375 [XWJ91288.1]
GH37 (2): ACRARH_25770 [XWJ90255.1]; ACRARH_11035 [XWJ92665.1]
GH42 (1): ACRARH_22330 [XWJ89617.1]
GH43 (1): ACRARH_04795 [XWJ93524.1]
GH43+CBM91 (1): ACRARH_15770 [XWJ88414.1]
GH51 (1): ACRARH_01435 [XWJ88285.1]
GH53 (1): ACRARH_22325 [XWJ89616.1]
GH73 (1): ACRARH_20325 (FlgJ) [XWJ89236.1]
GH77 (1): ACRARH_11685 (MalQ) [XWJ93585.1]
GH102 (1): ACRARH_14995 (MltA) [XWJ93402.1]
GH103 (1): ACRARH_15955 (MltB) [XWJ88447.1]
GH105 (1): ACRARH_26660 [XWJ90423.1]
GH108 (1): ACRARH_29565 [XWJ90955.1]
GH127 (1): ACRARH_10550 [XWJ93575.1]
GH186 (2): ACRARH_20165 (MdoG) [XWJ89206.1]; ACRARH_24005 [XWJ89928.1]
GHnc (5): ACRARH_01530 [XWJ88303.1]; ACRARH_10645 [XWJ92592.1]; ACRARH_00065 [XWJ88161.1]; ACRARH_07145 [XWJ91963.1]; ACRARH_07175 [XWJ91969.1]
GT2 (12): ACRARH_18840 (WcaA) [XWJ88970.1]; ACRARH_20170 (MdoH) [XWJ89207.1]; ACRARH_18860 (WcaE) [XWJ88972.1]; ACRARH_18975 [XWJ88993.1]; ACRARH_18945 [XWJ88987.1]; ACRARH_10435 [XWJ92553.1]; ACRARH_10360 [XWJ92539.1]; ACRARH_10900 (BcsA) [XWJ92640.1]; ACRARH_02090 (ArnC) [XWJ91044.1]; ACRARH_10950 (BcsA) [XWJ92649.1]; ACRARH_10370 [XWJ92541.1]; ACRARH_18980 [XWJ88994.1]
GT4 (5): ACRARH_18885 (WcaI) [XWJ88977.1]; ACRARH_18850 (WcaC) [XWJ88971.1]; ACRARH_10375 [XWJ93573.1]; ACRARH_10380 [XWJ92542.1]; ACRARH_18915 (WcaL) [XWJ88982.1]
GT5 (1): ACRARH_11645 (GlgA) [XWJ92779.1]
GT8 (1): ACRARH_03310 [XWJ91275.1]
GT9 (4): ACRARH_10410 (RfaC) [XWJ92548.1]; ACRARH_10415 (RfaF) [XWJ92549.1]; ACRARH_10385 (RfaQ) [XWJ92543.1]; ACRARH_10395 [XWJ92545.1]
GT19 (1): ACRARH_04480 (LpxB) [XWJ91472.1]
GT20 (1): ACRARH_26760 (OtsA) [XWJ90443.1]
GT26 (1): ACRARH_08660 (WecG) [XWJ92235.1]
GT28 (1): ACRARH_04895 (MurG) [XWJ91550.1]
GT30 (1): ACRARH_10365 (WaaA) [XWJ92540.1]
GT35 (2): ACRARH_11680 (MalP) [XWJ92786.1]; ACRARH_11650 (GlgP) [XWJ92780.1]
GT41 (1): ACRARH_19975 [XWJ89175.1]
GT51 (4): ACRARH_12760 (MtgA) [XWJ92987.1]; ACRARH_17070 (PbpC) [XWJ88639.1]; ACRARH_04630 (MrcB) [XWJ91501.1]; ACRARH_11780 (MrcA) [XWJ92805.1]
GT56 (1): ACRARH_08670 [XWJ92236.1]
GT73 (1): ACRARH_10405 [XWJ92547.1]
GT83 (1): ACRARH_02105 (ArnT) [XWJ91047.1]
GT107+GT107 (1): ACRARH_13655 [XWJ93596.1]
GT119 (2): ACRARH_28940 (MrdB) [XWJ90838.1]; ACRARH_04900 (FtsW) [XWJ91551.1]
GT120 (1): ACRARH_08665 (WzyE) [XWJ93555.1]
GT121 (1): ACRARH_10400 [XWJ92546.1]
PL5 (1): ACRARH_23615 [XWJ89854.1]
CE4 (1): ACRARH_04135 (PuuE) [XWJ91416.1]
CE8 (1): ACRARH_28390 [XWJ90749.1]
CE9 (2): ACRARH_28780 (NagA) [XWJ90815.1]; ACRARH_08955 (NagA) [XWJ92282.1]
CE11 (1): ACRARH_04865 (LpxC) [XWJ91544.1]
CBM34+GH13 (1): ACRARH_03025 (MalZ) [XWJ91220.1]
CBM48+GH13 (4): ACRARH_11630 (GlgB) [XWJ92776.1]; ACRARH_23265 (GlgX) [XWJ89789.1]; ACRARH_11635 (GlgX) [XWJ92777.1]; ACRARH_23275 (TreZ) [XWJ89791.1]
CBM50 (3): ACRARH_26510 (MepM) [XWJ90394.1]; ACRARH_14715 (ActS) [XWJ93354.1]; ACRARH_15520 (NlpD) [XWJ93610.1]

Together, these records describe Phytobacter ursingii OUH-01.